Organism: Rhodococcus pyridinivorans. Proteins placed by automatic annotation (unreviewed entries).

Sub-pathway: D-glyceraldehyde 3-phosphate and glycerone phosphate from D-glucose
Step 2 of 4: glucose-6-phosphate isomerase (EC 5.3.1.9). Genes: pgi (INP59_20950, A0A7M2XLQ4), pgi (INP59_05030, A0A7M2XPR5)
  alpha-D-glucose 6-phosphate = beta-D-fructose 6-phosphate [RHEA:11816]
Step 3 of 4: 6-phosphofructokinase (EC 2.7.1.11). Genes: pfkA (INP59_15265, A0A7M2XHY5)
  beta-D-fructose 6-phosphate + ATP = beta-D-fructose 1,6-bisphosphate + ADP + H(+) [RHEA:16109]
Step 4 of 4: fructose-bisphosphate aldolase (EC 4.1.2.13). Genes: fbaA (INP59_19480, A0A7T7LG49)
  beta-D-fructose 1,6-bisphosphate = D-glyceraldehyde 3-phosphate + dihydroxyacetone phosphate [RHEA:14729]

Sub-pathway: D-glyceraldehyde 3-phosphate from glycerone phosphate
Step 1 of 1: triose-phosphate isomerase (EC 5.3.1.1). Genes: tpiA (INP59_10790, A0A7T7LL11)
  D-glyceraldehyde 3-phosphate = dihydroxyacetone phosphate [RHEA:18585]

Sub-pathway: pyruvate from D-glyceraldehyde 3-phosphate
Step 2 of 5: phosphoglycerate kinase (EC 2.7.2.3). Genes: pgk (INP59_10785, A0A7M2XSB7)
  (2R)-3-phosphoglycerate + ATP = (2R)-3-phospho-glyceroyl phosphate + ADP [RHEA:14801]
Step 3 of 5: phosphoglycerate mutase (2,3-diphosphoglycerate-dependent) (EC 5.4.2.11); phosphoglycerate mutase (2,3-diphosphoglycerate-independent) (EC 5.4.2.12). Genes: gpmA (INP59_18315, A0A7T7LFT8)
  (2R)-2-phosphoglycerate = (2R)-3-phosphoglycerate [RHEA:15901]
Step 4 of 5: phosphopyruvate hydratase (EC 4.2.1.11). Genes: eno (INP59_05605, A0A7M2XSD5)
  (2R)-2-phosphoglycerate = phosphoenolpyruvate + H2O [RHEA:10164]
Step 5 of 5: pyruvate kinase (EC 2.7.1.40). Genes: pyk (INP59_13375, A0A7T7RM14)
  pyruvate + ATP = phosphoenolpyruvate + ADP + H(+) [RHEA:18157]

Pathway: glycolysis (carbohydrate degradation) in Rhodococcus pyridinivorans.
